EMBL GEMs Alteromonas lipolytica JW12: Membrane Lipid Metabolism
Organism: Alteromonas lipolytica JW12
56 reactions and 33 genes.
The model file names no subsystems; reactions are grouped by the subsystem or pathway that their identifiers have in BiGG, VMH, KEGG or MetaCyc, so a group may be only a fragment of its pathway.

reaction | equation | compartment | EC | gene rule | PMID
ACOAD1f: Acyl-CoA dehydrogenase (butanoyl-CoA) | Butanoyl-CoA + FAD <=> Crotonoyl-CoA + FADH2 | cytosol | 1.3.99.3 | WP_070176021.1 or WP_070176209.1 or WP_070176427.1 or WP_070176428.1 or WP_070176931.1 or WP_070177849.1 | -
ECOAH1: 3-hydroxyacyl-CoA dehydratase (3-hydroxybutanoyl-CoA) | (S)-3-Hydroxybutanoyl-CoA <=> Crotonoyl-CoA + H2O | cytosol | 4.2.1.55 | WP_070174841.1 or WP_070175393.1 or WP_070175406.1 or WP_070176401.1 | -
ACOAD2f: Acyl-CoA dehydrogenase (hexanoyl-CoA) | FAD + Hexanoyl-CoA (n-C6:0CoA) <=> FADH2 + Trans-Hex-2-enoyl-CoA | cytosol | 1.3.99.3 | WP_070176021.1 or WP_070176209.1 or WP_070176427.1 or WP_070176428.1 or WP_070176931.1 or WP_070177849.1 | -
ECOAH2: 3-hydroxyacyl-CoA dehydratase (3-hydroxyhexanoyl-CoA) | (S)-3-Hydroxyhexanoyl-CoA <=> H2O + Trans-Hex-2-enoyl-CoA | cytosol | 4.2.1.74 | WP_070174841.1 or WP_070175393.1 or WP_070175406.1 or WP_070176401.1 | -
ACOAD3f: Acyl-CoA dehydrogenase (octanoyl-CoA) | FAD + Octanoyl-CoA (n-C8:0CoA) <=> FADH2 + Trans-Oct-2-enoyl-CoA | cytosol | 1.3.99.3 | WP_070176021.1 or WP_070176209.1 or WP_070176427.1 or WP_070176428.1 or WP_070176931.1 or WP_070177849.1 | -
ECOAH3: 3-hydroxyacyl-CoA dehydratase (3-hydroxyoctanoyl-CoA) | (S)-3-Hydroxyoctanoyl-CoA <=> H2O + Trans-Oct-2-enoyl-CoA | cytosol | 4.2.1.74 | WP_070174841.1 or WP_070175393.1 or WP_070175406.1 or WP_070176401.1 | -
ACOAD5f: Acyl-CoA dehydrogenase (dodecanoyl-CoA) | Dodecanoyl-CoA (n-C12:0CoA) + FAD => Trans-Dodec-2-enoyl-CoA + FADH2 | cytosol | 1.3.99.3 | WP_070176021.1 or WP_070176209.1 or WP_070176427.1 or WP_070176428.1 or WP_070176931.1 or WP_070177849.1 | -
ECOAH5: 3-hydroxyacyl-CoA dehydratase (3-hydroxydodecanoyl-CoA) | (S)-3-Hydroxydodecanoyl-CoA <=> Trans-Dodec-2-enoyl-CoA + H2O | cytosol | 4.2.1.74 | WP_070174841.1 or WP_070175393.1 or WP_070175406.1 or WP_070176401.1 | -
ACOAD6f: Acyl-CoA dehydrogenase (tetradecanoyl-CoA) | FAD + Tetradecanoyl-CoA (n-C14:0CoA) <=> FADH2 + Trans-Tetradec-2-enoyl-CoA | cytosol | 1.3.99.3 | WP_070176021.1 or WP_070176209.1 or WP_070176427.1 or WP_070176428.1 or WP_070176931.1 or WP_070177849.1 | -
CTECOAI6: 3-cis-2-trans-enoyl-CoA isomerase | Tetradecenoyl-CoA (n-C14:1CoA) <=> Trans-Tetradec-2-enoyl-CoA | cytosol | 5.3.3.8 | WP_070175289.1 or WP_070175393.1 or WP_070175406.1 or WP_070176401.1 | -
ECOAH6: 3-hydroxyacyl-CoA dehydratase (3-hydroxytetradecanoyl-CoA) | (S)-3-Hydroxytetradecanoyl-CoA <=> H2O + Trans-Tetradec-2-enoyl-CoA | cytosol | 4.2.1.74 | WP_070174841.1 or WP_070175393.1 or WP_070175406.1 or WP_070176401.1 | -
ACOAD8f: Acyl-CoA dehydrogenase (octadecanoyl-CoA) | FAD + Stearoyl-CoA (n-C18:0CoA) <=> FADH2 + Trans-Octadec-2-enoyl-CoA | cytosol | - | WP_070176021.1 or WP_070176209.1 or WP_070176427.1 or WP_070176428.1 or WP_070177849.1 | -
CTECOAI8: 3-cis-2-trans-enoyl-CoA isomerase | Octadecenoyl-CoA (n-C18:1CoA) <=> Trans-Octadec-2-enoyl-CoA | cytosol | 5.3.3.8 | WP_070175289.1 or WP_070175393.1 or WP_070175406.1 or WP_070176401.1 | -
ECOAH8: 3-hydroxyacyl-CoA dehydratase (3-hydroxyoctadecanoyl-CoA) | (S)-3-Hydroxyoctadecanoyl-CoA <=> H2O + Trans-Octadec-2-enoyl-CoA | cytosol | 4.2.1.134 | WP_070174841.1 or WP_070175393.1 or WP_070175406.1 or WP_070176401.1 | -
CTECOAI7: 3-cis-2-trans-enoyl-CoA isomerase | Hexadecenoyl-CoA (n-C16:1CoA) <=> Trans-Hexadec-2-enoyl-CoA | cytosol | 5.3.3.8 | WP_070175289.1 or WP_070175393.1 or WP_070175406.1 or WP_070176401.1 | -
ACOAD7f: Acyl-CoA dehydrogenase (hexadecanoyl-CoA) | FAD + Palmitoyl-CoA (n-C16:0CoA) <=> FADH2 + Trans-Hexadec-2-enoyl-CoA | cytosol | 1.3.99.3 | WP_070176021.1 or WP_070176209.1 or WP_070176427.1 or WP_070176428.1 or WP_070176931.1 or WP_070177849.1 | -
ECOAH7: 3-hydroxyacyl-CoA dehydratase (3-hydroxyhexadecanoyl-CoA) | (S)-3-Hydroxyhexadecanoyl-CoA <=> H2O + Trans-Hexadec-2-enoyl-CoA | cytosol | 4.2.1.74 | WP_070174841.1 or WP_070175393.1 or WP_070175406.1 or WP_070176401.1 | -
ACACT1r: Acetyl-CoA C-acetyltransferase | 2 Acetyl-CoA <=> Acetoacetyl-CoA + CoA | cytosol | 2.3.1.9 | WP_070174416.1 or WP_070174840.1 or WP_070175411.1 or WP_070176402.1 or WP_083271596.1 | -
HACD1: 3-hydroxyacyl-CoA dehydrogenase (acetoacetyl-CoA) | Acetoacetyl-CoA + H+ + NADH <=> (S)-3-Hydroxybutanoyl-CoA + NAD+ | cytosol | 1.1.1.35 | WP_070174841.1 or WP_070176401.1 | -
HACD1i: 3-hydroxyacyl-CoA dehydrogenase (acetoacetyl-CoA) | (S)-3-Hydroxybutanoyl-CoA + NAD+ => Acetoacetyl-CoA + H+ + NADH | cytosol | 1.1.1.35 | WP_070174841.1 or WP_070175289.1 or WP_070175955.1 or WP_070176401.1 | -
KAT1: 3-ketoacyl-CoA thiolase | Acetoacetyl-CoA + CoA => 2 Acetyl-CoA | cytosol | 2.3.1.9 | WP_070174840.1 or WP_070175014.1 or WP_070176402.1 | -
ACACT2r: Acetyl-CoA C-acyltransferase (butanoyl-CoA) (r) | Acetyl-CoA + Butanoyl-CoA <=> 3-Oxohexanoyl-CoA + CoA | cytosol | 2.3.1.9 | WP_070174840.1 or WP_070175411.1 or WP_070176402.1 | -
HACD2: 3-hydroxyacyl-CoA dehydrogenase (3-oxohexanoyl-CoA) | 3-Oxohexanoyl-CoA + H+ + NADH <=> (S)-3-Hydroxyhexanoyl-CoA + NAD+ | cytosol | 1.1.1.35 | WP_070174841.1 or WP_070176401.1 | -
HACD2i: 3-hydroxyacyl-CoA dehydrogenase (3-oxohexanoyl-CoA) | (S)-3-Hydroxyhexanoyl-CoA + NAD+ => 3-Oxohexanoyl-CoA + H+ + NADH | cytosol | 1.1.1.35 | WP_070174841.1 or WP_070175289.1 or WP_070175955.1 or WP_070176401.1 | -
ACACT3r: Acetyl-CoA C-acyltransferase (hexanoyl-CoA) (r) | Acetyl-CoA + Hexanoyl-CoA (n-C6:0CoA) <=> 3-Oxooctanoyl-CoA + CoA | cytosol | 2.3.1.9 | WP_070174840.1 or WP_070175411.1 or WP_070176402.1 | -
HACD3: 3-hydroxyacyl-CoA dehydrogenase (3-oxooctanoyl-CoA) | 3-Oxooctanoyl-CoA + H+ + NADH <=> (S)-3-Hydroxyoctanoyl-CoA + NAD+ | cytosol | 1.1.1.35 | WP_070174841.1 or WP_070176401.1 | -
HACD3i: 3-hydroxyacyl-CoA dehydrogenase (3-oxooctanoyl-CoA) | (S)-3-Hydroxyoctanoyl-CoA + NAD+ => 3-Oxooctanoyl-CoA + H+ + NADH | cytosol | 1.1.1.35 | WP_070174841.1 or WP_070175289.1 or WP_070175955.1 or WP_070176401.1 | -
ACACT4r: Acetyl-CoA C-acyltransferase (octanoyl-CoA) (r) | Acetyl-CoA + Octanoyl-CoA (n-C8:0CoA) <=> 3-Oxodecanoyl-CoA + CoA | cytosol | 2.3.1.9 | WP_070174840.1 or WP_070175411.1 or WP_070176402.1 | -
HACD4: 3-hydroxyacyl-CoA dehydrogenase (3-oxodecanoyl-CoA) | 3-Oxodecanoyl-CoA + H+ + NADH <=> (S)-3-Hydroxydecanoyl-CoA + NAD+ | cytosol | 1.1.1.35 | WP_070174841.1 or WP_070176401.1 | -
ECOAH4: 3-hydroxyacyl-CoA dehydratase (3-hydroxydecanoyl-CoA) | (S)-3-Hydroxydecanoyl-CoA <=> Trans-Dec-2-enoyl-CoA + H2O | cytosol | 4.2.1.74 | WP_070174841.1 or WP_070175393.1 or WP_070175406.1 or WP_070176401.1 | -
ACOAD4f: Acyl-CoA dehydrogenase (decanoyl-CoA) | Decanoyl-CoA (n-C10:0CoA) + FAD <=> Trans-Dec-2-enoyl-CoA + FADH2 | cytosol | 1.3.99.3 | WP_070176021.1 or WP_070176209.1 or WP_070176427.1 or WP_070176428.1 or WP_070176931.1 or WP_070177849.1 | -
HACD4i: 3-hydroxyacyl-CoA dehydrogenase (3-oxodecanoyl-CoA) | (S)-3-Hydroxydecanoyl-CoA + NAD+ => 3-Oxodecanoyl-CoA + H+ + NADH | cytosol | 1.1.1.35 | WP_070174841.1 or WP_070175289.1 or WP_070175955.1 or WP_070176401.1 | -
ACACT6r: Acetyl-CoA C-acyltransferase (dodecanoyl-CoA) (r) | Acetyl-CoA + Dodecanoyl-CoA (n-C12:0CoA) <=> 3-Oxotetradecanoyl-CoA + CoA | cytosol | 2.3.1.9 | WP_070174840.1 or WP_070175411.1 or WP_070176402.1 | -
HACD6: 3-hydroxyacyl-CoA dehydrogenase (3-oxotetradecanoyl-CoA) | 3-Oxotetradecanoyl-CoA + H+ + NADH <=> (S)-3-Hydroxytetradecanoyl-CoA + NAD+ | cytosol | 1.1.1.35 | WP_070174841.1 or WP_070176401.1 | -
HACD6i: 3-hydroxyacyl-CoA dehydrogenase (3-oxotetradecanoyl-CoA) | (S)-3-Hydroxytetradecanoyl-CoA + NAD+ => 3-Oxotetradecanoyl-CoA + H+ + NADH | cytosol | 1.1.1.35 | WP_070174841.1 or WP_070175289.1 or WP_070175955.1 or WP_070176401.1 | -
ACACT7r: Acetyl-CoA C-acyltransferase (tetradecanoyl-CoA) (r) | Acetyl-CoA + Tetradecanoyl-CoA (n-C14:0CoA) <=> 3-Oxohexadecanoyl-CoA + CoA | cytosol | 2.3.1.9 | WP_070174840.1 or WP_070175411.1 or WP_070176402.1 | -
HACD7: 3-hydroxyacyl-CoA dehydrogenase (3-oxohexadecanoyl-CoA) | 3-Oxohexadecanoyl-CoA + H+ + NADH <=> (S)-3-Hydroxyhexadecanoyl-CoA + NAD+ | cytosol | 1.1.1.35 | WP_070174841.1 or WP_070176401.1 | -
HACD7i: 3-hydroxyacyl-CoA dehydrogenase (3-oxohexadecanoyl-CoA) | (S)-3-Hydroxyhexadecanoyl-CoA + NAD+ => 3-Oxohexadecanoyl-CoA + H+ + NADH | cytosol | 1.1.1.35 | WP_070174841.1 or WP_070175289.1 or WP_070175955.1 or WP_070176401.1 | -
ACACT8r: Acetyl-CoA acyltransferase (hexadecanoyl-CoA), (r) | 3-Oxooctadecanoyl-CoA + CoA <=> Acetyl-CoA + Palmitoyl-CoA (n-C16:0CoA) | cytosol | - | WP_070174840.1 or WP_070175411.1 or WP_070176402.1 | -
ACCOAC: Acetyl-CoA carboxylase | Acetyl-CoA + ATP + Bicarbonate => ADP + H+ + Malonyl-CoA + Phosphate | cytosol | 6.4.1.2 | WP_070175283.1 and WP_070175284.1 and WP_070175683.1 and WP_070177172.1 | -
MCOATA: Malonyl-CoA-ACP transacylase | Acyl carrier protein + Malonyl-CoA <=> CoA + Malonyl-[acyl-carrier protein] | cytosol | 2.3.1.86 | WP_070175050.1 or (WP_018981476.1 and WP_070175050.1) | -
C140SN: Fatty acid biosynthesis (n-C14:0) | Acetoacetyl-ACP + 17 H+ + 5 Malonyl-[acyl-carrier protein] + 12 NADPH => 5 Acyl carrier protein + 5 CO2 + 6 H2O + Myristoyl-ACP (n-C14:0ACP) + 12 NADP+ | cytosol | - | - | -
ACOATA: Acetyl-CoA ACP transacylase | Acyl carrier protein + Acetyl-CoA <=> Acetyl-ACP + CoA | cytosol | 2.3.1.86 | WP_070175049.1 or WP_070175673.1 or (WP_018981476.1 and WP_070175049.1) | -
KAS14: Beta-ketoacyl-ACP synthase | Acetyl-ACP + H+ + Malonyl-[acyl-carrier protein] => Acyl carrier protein + Acetoacetyl-ACP + CO2 | cytosol | 2.3.1.86 | WP_070175052.1 or WP_070175673.1 | -
PASYN_EC: Phosphatidic acid synthase (Ecoli) | Glycerol 3-phosphate + 0.14 Cis-hexadec-9-enoyl-[acyl-carrier protein] (n-C16:1) + 0.04 Myristoyl-ACP (n-C14:0ACP) + Cis-octadec-11-enoyl-[acyl-carrier protein] (n-C18:1) + 0.72 Palmitoyl-ACP (n-C16:0ACP) + 0.1 Cis-tetradec-7-enoyl-[acyl-carrier protein] (n-C14:1) => 2 Acyl carrier protein + 0.02 Phosphatidate (E.coli) | cytosol | - | WP_070177374.1 and WP_070178286.1 | -
DASYN_EC: CDP-Diacylglycerol synthetase (Ecoli) | CTP + H+ + 0.02 Phosphatidate (E.coli) <=> Diphosphate + 0.02 CDPdiacylglycerol (E coli) | cytosol | - | WP_070177163.1 | -
PGSA_EC: Phosphatidylglycerol synthase (Ecoli) | Glycerol 3-phosphate + 0.02 CDPdiacylglycerol (E coli) <=> CMP + H+ + 0.02 Phosphatidylglycerophosphate (Ecoli) | cytosol | - | WP_070176159.1 | -
PGPP_EC: Phosphatidylglycerol phosphate phosphatase (Ecoli) | H2O + 0.02 Phosphatidylglycerophosphate (Ecoli) => Phosphate + 0.02 Phosphatidylglycerol (Ecoli) | cytosol | 3.1.3.27 | WP_070178023.1 | -
KAS15: Beta-ketoacyl-ACP synthase (2) | Acetyl-CoA + H+ + Malonyl-[acyl-carrier protein] => Acetoacetyl-ACP + CO2 + CoA | cytosol | 2.3.1.180 | WP_070175049.1 | -
KAS16: 3-hydroxy-myristoyl-ACP synthesis | Dodecanoyl-ACP (n-C12:0ACP) + 2 H+ + Malonyl-[acyl-carrier protein] + NADPH => (R)-3-Hydroxytetradecanoyl-[acyl-carrier protein] + Acyl carrier protein + CO2 + NADP+ | cytosol | - | (WP_070175051.1 and WP_070175052.1) or (WP_070175051.1 and WP_070175673.1) | -
MACPD: Malonyl-ACP decarboxylase | H+ + Malonyl-[acyl-carrier protein] => Acetyl-ACP + CO2 | cytosol | 4.1.1.87 | WP_070175673.1 | -
ACACT5r: Acetyl-CoA C-acyltransferase (decanoyl-CoA) (r) | 3-Oxododecanoyl-CoA + CoA => Acetyl-CoA + Decanoyl-CoA (n-C10:0CoA) | cytosol | 2.3.1.9 | WP_070174840.1 or WP_070175411.1 or WP_070176402.1 | -
HACD5: 3-hydroxyacyl-CoA dehydrogenase (3-oxododecanoyl-CoA) | 3-Oxododecanoyl-CoA + H+ + NADH <=> (S)-3-Hydroxydodecanoyl-CoA + NAD+ | cytosol | 1.1.1.35 | WP_070174841.1 or WP_070176401.1 | -
HACD5i: 3-hydroxyacyl-CoA dehydrogenase (3-oxododecanoyl-CoA) | (S)-3-Hydroxydodecanoyl-CoA + NAD+ => 3-Oxododecanoyl-CoA + H+ + NADH | cytosol | 1.1.1.35 | WP_070174841.1 or WP_070175289.1 or WP_070175955.1 or WP_070176401.1 | -
HACD8: 3-hydroxyacyl-CoA dehydrogenase (3-oxooctadecanoyl-CoA), peroxisomal | 3-Oxooctadecanoyl-CoA + H+ + NADH <=> (S)-3-Hydroxyoctadecanoyl-CoA + NAD+ | cytosol | 1.1.1.35 | WP_070174841.1 or WP_070176401.1 | -
HACD8i: 3-hydroxyacyl-CoA dehydrogenase (3-oxooctadecanoyl-CoA) | (S)-3-Hydroxyoctadecanoyl-CoA + NAD+ => 3-Oxooctadecanoyl-CoA + H+ + NADH | cytosol | 1.1.1.35 | WP_070174841.1 or WP_070175289.1 or WP_070176401.1 | -